Organism: Rattus norvegicus (translated from human by orthology)
Evidence: text mining, prediction, high-throughput screens or automatic expansion of pathway diagrams; not curated as such by hand

Text-mined or predicted regulation:
Phosphorylation at Tyr179 by Hras [NCI-PID; PMID 15752734, 16997272]
Phosphorylation at Ser187 by A0A8I6GFD2 [NCI-PID; PMID 12507425, 8528141, 9244383]; Rps6ka3 [KEA; PMID 17570479]
Phosphorylation at Ser188 by A0A8I6GFD2 [NCI-PID; PMID 12507425, 8528141, 9244383]
Phosphorylation at Tyr191 by Ephb2 [NCI-PID; PMID 11580899, 16198615]

Target: Sdc2
Identifier: P34900
Protein name: Syndecan-2